Siroheme biosynthesis in Burkholderia thailandensis E264

Class: Porphyrin-containing compound metabolism. Proteins placed by automatic annotation (unreviewed entries).

Other members. Genes: cobA-1 (BTH_I0819, Q2T0C4), cobA-2 (BTH_II1168, Q2T634)
